MapMan bin: Cellular respiration > oxidative phosphorylation > ATP synthase complex > assembly
Species: Carica papaya
Database: MapMan bin assignment (PLAZA 5.0)
Identifier: 2.4.6.3
Parent bin: Cellular respiration > oxidative phosphorylation > ATP synthase complex
Child terms with annotated genes: Cellular respiration > oxidative phosphorylation > ATP synthase complex > assembly > chaperone (ATP10) (1); Cellular respiration > oxidative phosphorylation > ATP synthase complex > assembly > chaperone (ATP11) (4); Cellular respiration > oxidative phosphorylation > ATP synthase complex > assembly > chaperone (ATP12) (1)

Cellular respiration > oxidative phosphorylation > ATP synthase complex > assembly > chaperone (ATP10) (1):
Cpa.g.sc2403.1

Cellular respiration > oxidative phosphorylation > ATP synthase complex > assembly > chaperone (ATP11) (4):
- Cpa.g.sc12.156
- Cpa.g.sc80.20
- Cpa.g.sc80.22
- Cpa.g.sc80.25

Cellular respiration > oxidative phosphorylation > ATP synthase complex > assembly > chaperone (ATP12) (1):
Cpa.g.sc130.54
